Cell cycle organisation > mitosis and meiosis > sister chromatid separation > cohesin regulator complex > mitotic-specific Kleisin-type component SCC1
Arabidopsis thaliana, MapMan bin assignment (PLAZA 5.0)

Identifier: 13.3.4.1.3
Parent bin: Cell cycle organisation > mitosis and meiosis > sister chromatid separation > cohesin regulator complex

Genes assigned to this bin (3):
- SYN2 (Rad21/Rec8-like family protein)
- SYN3 (Rad21/Rec8-like family protein)
- SYN4 (sister chromatid cohesion 1 protein 4)
